A KEGG organism pathway
Organism: Paraoerskovia sediminicola (Prokaryotes > Bacteria > Actinomycetota > Paraoerskovia)
The steps and any description are KEGG's general ones. This genome's genes are matched to them by orthology.

[Reactions]
- Phosphatidate => CDP-diacylglycerol. CTP + Phosphatidate <=> Diphosphate + CDP-diacylglycerol (R01799, EC 2.7.7.41). Catalysed by phosphatidate cytidylyltransferase: GCM125_32310.
- 1,2-Diacyl-sn-glycerol => Phosphatidate. ATP + 1,2-Diacyl-sn-glycerol <=> ADP + Phosphatidate (R02240, EC 2.7.1.107). Catalysed by diacylglycerol kinase (ATP): GCM125_29210.
- sn-Glycero-3-phosphocholine => sn-Glycerol 3-phosphate + Choline. sn-Glycero-3-phosphocholine + H2O <=> Choline + sn-Glycerol 3-phosphate (R01030, EC 3.1.4.46). Catalysed by glycerophosphoryl diester phosphodiesterase: GCM125_08330, GCM125_29840.
- sn-Glycerol 3-phosphate <=> Glycerone phosphate. sn-Glycerol 3-phosphate + NAD+ <=> Glycerone phosphate + NADH + H+ (R00842, EC 1.1.1.94). Catalysed by glycerol-3-phosphate dehydrogenase (NAD(P)+): gpsA (GCM125_23890).
- 1-Acyl-sn-glycerol 3-phosphate => Phosphatidate. Phosphatidate + CoA <=> 1-Acyl-sn-glycerol 3-phosphate + Acyl-CoA (R02241, EC 2.3.1.51). Catalysed by 1-acyl-sn-glycerol-3-phosphate acyltransferase: GCM125_14980, GCM125_26340, GCM125_28900.
- sn-Glycerol 3-phosphate <=> Glycerone phosphate. sn-Glycerol 3-phosphate + NADP+ <=> Glycerone phosphate + NADPH + H+ (R00844, EC 1.1.1.94). Catalysed by glycerol-3-phosphate dehydrogenase (NAD(P)+): gpsA.
- sn-Glycerol 3-phosphate <=> Glycerone phosphate. sn-Glycerol 3-phosphate + FAD <=> Glycerone phosphate + FADH2 (R00848, EC 1.1.5.3). Catalysed by glycerol-3-phosphate dehydrogenase: GCM125_06320.
- sn-Glycerol 3-phosphate => CDP-glycerol. CTP + sn-Glycerol 3-phosphate <=> Diphosphate + CDP-glycerol (R00856, EC 2.7.7.39). Catalysed by glycerol-3-phosphate cytidylyltransferase: GCM125_20500.
- sn-Glycero-3-phosphoethanolamine => Ethanolamine + sn-Glycerol 3-phosphate. sn-Glycero-3-phosphoethanolamine + H2O <=> Ethanolamine + sn-Glycerol 3-phosphate (R01470, EC 3.1.4.46). Catalysed by glycerophosphoryl diester phosphodiesterase: GCM125_08330, GCM125_29840.
- CDP-diacylglycerol => Phosphatidylglycerophosphate. CDP-diacylglycerol + sn-Glycerol 3-phosphate <=> CMP + Phosphatidylglycerophosphate (R01801, EC 2.7.8.5). Catalysed by CDP-diacylglycerol---glycerol-3-phosphate 3-phosphatidyltransferase: GCM125_27620, pgsA (GCM125_31900).
- CDP-diacylglycerol + Phosphatidylglycerol => Cardiolipin. Phosphatidylglycerol + CDP-diacylglycerol <=> Cardiolipin + CMP (R02030, EC 2.7.8.41). Catalysed by cardiolipin synthase (CMP-forming): GCM125_29460.
- Phosphatidylglycerol => Cardiolipin. 2 Phosphatidylglycerol <=> Cardiolipin + Glycerol (R07390, EC 2.7.8.-). Catalysed by cardiolipin synthase A/B: GCM125_29360.

Name of this pathway: Glycerophospholipid metabolism - Paraoerskovia sediminicola
KEGG pathway psek00564
Class: Metabolism > Lipid metabolism
